Propanoate metabolism in Nitrospirillum amazonense CBAmc CBAmC
Subsystem of EMBL GEMs Nitrospirillum amazonense CBAmc CBAmC, a genome-scale metabolic model of Nitrospirillum amazonense CBAmc CBAmC. It holds 3 reactions and 4 genes.
The model file names no subsystems; reactions are grouped by the subsystem or pathway that their identifiers have in BiGG, VMH, KEGG or MetaCyc, so a group may be only a fragment of its pathway.

reaction | equation | compartment | EC | gene rule | PMID
Acetyl-CoA synthase (propionate) | ATP + Coenzyme A + Propionate (n-C3:0) => AMP + Propanoyl-CoA + Diphosphate | cytosol | 6.2.1.17 | WP_088871829.1 or WP_088874464.1 | -
Propionyl-CoA carboxylase | ATP + Bicarbonate + Propanoyl-CoA => ADP + H+ + (S)-Methylmalonyl-CoA + Phosphate | cytosol | 6.4.1.3 | WP_088873296.1 | -
(S)-Methylmalonate semialdehyde:NAD+ oxidoreductase (CoA-propanoylating) | Coenzyme A + Nicotinamide adenine dinucleotide + (S)-Methylmalonate semialdehyde => CO2 + Nicotinamide adenine dinucleotide - reduced + Propanoyl-CoA | cytosol | 1.2.1.27 | WP_088875567.1 | -